Neisseria meningitidis FDAARGOS_214
===================================

Carbohydrate-active enzymes of this genome, by CAZy family (locus or protein name [GenBank protein]).
Taxonomy ID: 487
Lineage: cellular organisms; Bacteria; Pseudomonadati; Pseudomonadota; Betaproteobacteria; Neisseriales; Neisseriaceae; Neisseria
Glycoside Hydrolases (GH) in 9 proteins; GlycosylTransferases (GT) in 21 proteins; Carbohydrate Esterases (CE) in 1 proteins; Carbohydrate-Binding Modules (CBM) in 3 proteins

GH3
  A6J53_07335 [ARB69199.1]
GH23
  A6J53_13075 [ARB70091.1]
  A6J53_05480 [ARB68914.1]
GH23+CBM50+CBM50
  A6J53_11975 [ARB69931.1]
GH65
  A6J53_01550 [ARB68305.1]
GH102
  A6J53_03355 [ARB68575.1]
GH103
  A6J53_11875 [ARB69913.1]
GH108
  A6J53_10310 [ARB69655.1]
GHnc
  A6J53_11360 [ARB69828.1]
GT2
  A6J53_07905 (fragment) [ARB69289.1]
  A6J53_05585 [ARB68934.1]
  A6J53_07080 [ARB69166.1]
  A6J53_14920 (fragment) [AVI44327.1]
  A6J53_14915 (fragment) [AVI44326.1]
GT4
  A6J53_06330 (fragment) [ARB69051.1]
  A6J53_07075 [ARB69165.1]
  A6J53_09210 [AVI44293.1]
GT9
  A6J53_13520 [ARB70155.1]
  A6J53_03070 [ARB68536.1]
GT19
  A6J53_04350 [ARB68740.1]
GT25
  A6J53_05600 [ARB68937.1]
  A6J53_05590 [ARB68935.1]
GT28
  A6J53_01310 [ARB68273.1]
GT30
  A6J53_03185 [ARB68555.1]
GT38
  A6J53_03585 [ARB68609.1]
GT51
  A6J53_01795 [ARB68344.1]
  A6J53_06420 [ARB69066.1]
GT52
  A6J53_09670 [ARB69563.1]
GT107+GT107
  A6J53_03660 [ARB68623.1]
GT119
  A6J53_01315 [ARB70216.2]
CE11
  A6J53_03210 [ARB68558.1]
CBM50
  A6J53_03810 [ARB68648.1]
CBM50+CBM50
  A6J53_13210 [ARB70113.1]